Carbohydrate-active enzymes of one genome, by CAZy family (locus or protein name [GenBank protein]).
Glycoside Hydrolases (GH) in 19 proteins; GlycosylTransferases (GT) in 24 proteins; Carbohydrate-Binding Modules (CBM) in 1 proteins

GH3
  MCEREM21A_03088 [CAN1569044.1]
  MCEREM21A_00534 [CAN1502250.1]
GH16
  MCEREM21A_03084 [CAN1568970.1]
GH23
  MCEREM21A_01966 [CAN1545775.1]
  MCEREM21A_00671 [CAN1506834.1]
  MCEREM21A_00886 [CAN1514023.1]
GH25
  MCEREM21A_02648 [CAN1560814.1]
GH36
  MCEREM21A_01719 [CAN1539807.1]
GH42
  MCEREM21A_02157 [CAN1550309.1]
  MCEREM21A_01895 [CAN1544093.1]
GH63
  MCEREM21A_03067 [CAN1568664.1]
GH102
  MCEREM21A_00755 [CAN1509655.1]
GH103
  MCEREM21A_00964 [CAN1516668.1]
GH108
  MCEREM21A_02924 [CAN1566013.1]
GH130
  MCEREM21A_02430 [CAN1556509.1]
  MCEREM21A_00305 [CAN1494701.1]
GH171
  MCEREM21A_01864 [CAN1543327.1]
  MCEREM21A_01035 [CAN1519044.1]
GH188
  MCEREM21A_02900 [CAN1565579.1]
GT2
  MCEREM21A_02451 [CAN1556928.1]
GT4
  MCEREM21A_01535 [CAN1534512.1]
  MCEREM21A_01562 [CAN1535283.1]
  MCEREM21A_00384 [CAN1497358.1]
  MCEREM21A_00304 [CAN1494667.1]
  MCEREM21A_01537 [CAN1534569.1]
  MCEREM21A_01534 [CAN1534485.1]
  MCEREM21A_01556 [CAN1535107.1]
  MCEREM21A_02311 [CAN1553946.1]
  MCEREM21A_00321 [CAN1495195.1]
  MCEREM21A_02914 [CAN1565853.1]
  MCEREM21A_01564 (fragment) [CAN1535340.1]
  MCEREM21A_01342 [CAN1528989.1]
  MCEREM21A_01539 [CAN1534627.1]
  MCEREM21A_00448 [CAN1499460.1]
GT28
  MCEREM21A_00554 [CAN1502943.1]
GT51
  MCEREM21A_02695 [CAN1561747.1]
  MCEREM21A_00731 [CAN1508861.1]
  MCEREM21A_02409 [CAN1556098.1]
  MCEREM21A_00344 [CAN1495986.1]
GT119
  MCEREM21A_01335 [CAN1528794.1]
  MCEREM21A_00553 [CAN1502907.1]
GTnc
  MCEREM21A_02041 [CAN1547540.1]
  MCEREM21A_01780 [CAN1541250.1]
CBM50
  MCEREM21A_00277 [CAN1493745.1]

Together, these records describe Sphingomonadaceae bacterium isolate RE-M21a.